Pathway: Biosynthesis of unsaturated fatty acids - Flavisolibacter ginsenosidimutans
KEGG pathway fgg01040
Organism: Flavisolibacter ginsenosidimutans (Prokaryotes > Bacteria > Bacteroidota > Flavisolibacter)
Derived from the reference map by orthology, which does not show that the pathway is active here.
Class: Metabolism > Lipid metabolism

[Reactions]
- Palmitoyl-CoA => Hexadecanoic acid. Palmitoyl-CoA + H2O <=> CoA + Hexadecanoic acid (R01274, EC 3.1.2.2, 3.1.2.-). Catalysed by acyl-CoA thioesterase I: FSB75_00110.
- Octadecanoyl-[acyl-carrier protein] => Oleoyl-[acyl-carrier protein]. Octadecanoyl-[acyl-carrier protein] + 2 Reduced ferredoxin + Oxygen + 2 H+ <=> Oleoyl-[acyl-carrier protein] + 2 Oxidized ferredoxin + 2 H2O (R03370, EC 1.14.19.2). Catalysed by acyl-[acyl-carrier protein] desaturase: FSB75_04845.
- Stearoyl-CoA => Oleoyl-CoA. Stearoyl-CoA + 2 Ferrocytochrome b5 + Oxygen + 2 H+ <=> Oleoyl-CoA + 2 Ferricytochrome b5 + 2 H2O (R02222, EC 1.14.19.1). Catalysed by stearoyl-CoA desaturase (Delta-9 desaturase): FSB75_04180, FSB75_12740.
- Palmitoyl-CoA => Palmitoleoyl-CoA. Palmitoyl-CoA + 2 Ferrocytochrome b5 + Oxygen + 2 H+ <=> Palmitoleoyl-CoA + 2 Ferricytochrome b5 + 2 H2O (R12173, EC 1.14.19.1). Catalysed by stearoyl-CoA desaturase (Delta-9 desaturase): FSB75_04180, FSB75_12740.
